A KEGG organism pathway
Organism: Brachybacterium kimchii (Prokaryotes > Bacteria > Actinomycetota > Brachybacterium)
Derived from the reference map by orthology, which does not show that the pathway is active here.

Reactions
Benzoyl phosphate => Benzoate. Benzoyl phosphate + H2O <=> Benzoate + Orthophosphate (R01421, EC 3.6.1.7). Catalysed by acylphosphatase: M4486_00935.
Vanillate => 3,4-Dihydroxybenzoate. Vanillate + Tetrahydrofolate <=> 3,4-Dihydroxybenzoate + 5-Methyltetrahydrofolate (R10136, EC 2.1.1.341). Catalysed by vanillate/3-O-methylgallate O-demethylase: M4486_03585.
3-O-Methylgallate => Gallate. 3-O-Methylgallate + Tetrahydrofolate <=> Gallate + 5-Methyltetrahydrofolate (R09271, EC 2.1.1.341). Catalysed by vanillate/3-O-methylgallate O-demethylase: M4486_03585.

This pathway is Aminobenzoate degradation - Brachybacterium kimchii.
KEGG pathway bki00627
Class: Metabolism > Xenobiotics biodegradation and metabolism
